Terpenoid backbone biosynthesis in Bacillus cereus Rock1 3
Subsystem of AGORA2 Bacillus cereus Rock1 3, a genome-scale metabolic model of Bacillus cereus Rock1 3, version 2.01. It holds 18 reactions and 19 genes.

- Glyceraldehyde 3-phosphate + H+ + Pyruvate → CO2 + 1-deoxy-D-xylulose 5-phosphate in the cytosol. 1-deoxy-D-xylulose 5-phosphate synthase (EC 4.1.3.37), encoded by 526981.3.4536.peg.
- 1-deoxy-D-xylulose 5-phosphate + H+ + NADPH ⇌ 2-C-methyl-D-erythritol 4-phosphate + NADP+ in the cytosol. 1-deoxy-D-xylulose reductoisomerase, reversible (EC 1.1.1.267), encoded by BCERE0017_RS17835 or dxr.
- 2-C-methyl-D-erythritol 4-phosphate + CTP + H+ → 4-(cytidine 5-diphospho)-2-C-methyl-D-erythritol + Diphosphate in the cytosol. 2-C-methyl-D-erythritol 4-phosphate cytidylyltransferase (EC 2.7.7.60), encoded by WP_000288306.1 or BCERE0017_RS00675.
- 4-(cytidine 5-diphospho)-2-C-methyl-D-erythritol + ATP → 2-phospho-4-(cytidine 5-diphospho)-2-C-methyl-D-erythritol + ADP + H+ in the cytosol. 4-(cytidine 5-diphospho)-2-C-methyl-D-erythritol kinase (EC 2.7.1.148), encoded by BCERE0017_RS00175.
- 2-phospho-4-(cytidine 5-diphospho)-2-C-methyl-D-erythritol → 2-C-methyl-D-erythritol 2,4-cyclodiphosphate + CMP in the cytosol. 2-C-methyl-D-erythritol 2,4-cyclodiphosphate synthase (EC 4.6.1.12), encoded by WP_000488383.1 or BCERE0017_RS00670.
- 2-C-methyl-D-erythritol 2,4-cyclodiphosphate + NADH → 1-hydroxy-2-methyl-2-(E)-butenyl 4-diphosphate + H2O + NAD+ in the cytosol. 2C-methyl-D-erythritol 2,4 cyclodiphosphate dehydratase (EC 1.17.7.1), encoded by BCERE0017_RS20180.
- 1-hydroxy-2-methyl-2-(E)-butenyl 4-diphosphate + H+ + NADH → Dimethylallyl diphosphate + H2O + NAD+ in the cytosol. 1-hydroxy-2-methyl-2-(E)-butenyl 4-diphosphate reductase (dmpp) (EC 1.17.1.2), encoded by WP_000706651.1 or BCERE0017_RS20205.
- 1-hydroxy-2-methyl-2-(E)-butenyl 4-diphosphate + H+ + NADPH ⇌ Dimethylallyl diphosphate + H2O + NADP+ in the cytosol. 4-hydroxy-3-methylbut-2-enyl diphosphate reductase (NADP), reversible (EC 1.17.1.2), encoded by BCERE0017_RS20205 or WP_000706651.1.
- Dimethylallyl diphosphate + Leachianone G ⇌ Diphosphate + Sophoraflavanone G in the cytosol. dimethylallyl-diphosphate:leachianone-G 2-dimethylallyltransferase, encoded by BCERE0017_RS17275.
- Dimethylallyl diphosphate + Naringenin ⇌ Flavaprenin + Diphosphate in the cytosol. dimethylallyl-diphosphate:naringenin 8-dimethylallyltransferase, encoded by BCERE0017_RS14645 or WP_000536356.1 or BCERE0017_RS23010.
- 1-hydroxy-2-methyl-2-(E)-butenyl 4-diphosphate + H+ + NADH → H2O + Isopentenyl diphosphate + NAD+ in the cytosol. 1-hydroxy-2-methyl-2-(E)-butenyl 4-diphosphate reductase (ipdp) (EC 1.17.1.2), encoded by WP_000706651.1 or BCERE0017_RS20205.
- 2-trans,6-trans,10-trans-geranylgeranyl diphosphate(3-) + Isopentenyl diphosphate → all-trans-Pentaprenyl diphosphate + Diphosphate in the cytosol. geranylgeranyltranstransferase (EC 2.5.1.81), encoded by (BCERE0017_RS06915 or WP_000776088.1) or BCERE0017_RS06905.
- Isopentenyl diphosphate + all-trans-Pentaprenyl diphosphate → all-trans-Hexaprenyl diphosphate + Diphosphate in the cytosol. trans-pentaprenyltranstransferase (EC 2.5.1.90), encoded by (BCERE0017_RS06915 or WP_000776088.1) or BCERE0017_RS06905.
- all-trans-Hexaprenyl diphosphate + Isopentenyl diphosphate → all-trans-Heptaprenyl diphosphate + Diphosphate in the cytosol. trans-hexaprenyltranstransferase (EC 2.5.1.30), encoded by (BCERE0017_RS06915 or WP_000776088.1) and BCERE0017_RS06905.
- all-trans-Heptaprenyl diphosphate + Isopentenyl diphosphate → all-trans-Octaprenyl diphosphate + Diphosphate in the cytosol. all-trans-Heptaprenyltransferase (EC 2.5.1.90), no gene assigned.
- Farnesyl diphosphate + 4 Isopentenyl diphosphate → all-trans-Heptaprenyl diphosphate + 4 Diphosphate in the cytosol. prenyl transferase (EC 2.5.1.30), no gene assigned.
- 1-hydroxy-2-methyl-2-(E)-butenyl 4-diphosphate + H+ + NADPH → H2O + Isopentenyl diphosphate + NADP+ in the cytosol. isopentenyl-diphosphateNAD(P)+ oxidoreductase (EC 1.17.1.2), encoded by BCERE0017_RS20205 or WP_000706651.1.
- H2O + O2 + Prenyl-L-cysteine → L-cysteine + Hydrogen peroxide + Prenal in the cytosol. S-prenyl-L-cysteine:oxygen oxidoreductase, encoded by WP_001291857.1.

Genes: BCERE0017_RS00175, WP_000706651.1, BCERE0017_RS20205, BCERE0017_RS17835, dxr, 526981.3.4536.peg, BCERE0017_RS06915, WP_000776088.1, BCERE0017_RS06905, BCERE0017_RS17275, BCERE0017_RS20180, WP_000488383.1, BCERE0017_RS00670, WP_000288306.1, BCERE0017_RS00675, BCERE0017_RS14645, WP_000536356.1, BCERE0017_RS23010, WP_001291857.1